L-threonine degradation via propanoate pathway in Companilactobacillus nantensis DSM 16982

Class: Amino-acid degradation. Proteins placed by automatic annotation (unreviewed entries).

Sub-pathway: propanoate from L-threonine
Step 1 of 4: threonine ammonia-lyase (EC 4.3.1.19). Genes: FD31_GL002080 (A0A0R1W8H2)
  L-threonine = 2-oxobutanoate + NH4(+) [RHEA:22108]
